5-phospho-alpha-D-ribose 1-diphosphate biosynthesis in Simplicispira suum

Class: Metabolic intermediate biosynthesis. Proteins placed by automatic annotation (unreviewed entries).

Sub-pathway: 5-phospho-alpha-D-ribose 1-diphosphate from D-ribose 5-phosphate (route I)
Step 1 of 1: ribose-phosphate diphosphokinase (EC 2.7.6.1). Genes: prs (C6571_03700, A0A2S0MXS8)
  D-ribose 5-phosphate + ATP = 5-phospho-alpha-D-ribose 1-diphosphate + AMP + H(+) [RHEA:15609]
